L-phenylalanine biosynthesis in Brevundimonas bullata

Class: Amino-acid biosynthesis. Proteins placed by automatic annotation (unreviewed entries).

Sub-pathway: phenylpyruvate from prephenate
Step 1 of 1: prephenate dehydratase (EC 4.2.1.51). Genes: HNP32_001124 (A0A7W7IP02)
  prephenate + H(+) = 3-phenylpyruvate + CO2 + H2O [RHEA:21648]
